Tyrosine metabolism - Mucilaginibacter jinjuensis
KEGG pathway mjj00350
Organism: Mucilaginibacter jinjuensis (Prokaryotes > Bacteria > Bacteroidota > Mucilaginibacter)
The steps and any description are KEGG's general ones. This genome's genes are matched to them by orthology.
Class: Metabolism > Amino acid metabolism

## Reactions
- L-Tyrosine <=> 3-(4-Hydroxyphenyl)pyruvate. L-Tyrosine + 2-Oxoglutarate <=> 3-(4-Hydroxyphenyl)pyruvate + L-Glutamate (R00734, EC 2.6.1.1, 2.6.1.9). Catalysed by aspartate aminotransferase: PQO05_15085, PQO05_19890; histidinol-phosphate aminotransferase: hisC (PQO05_11945).
- 3-(4-Hydroxyphenyl)pyruvate => Homogentisate. 3-(4-Hydroxyphenyl)pyruvate + Oxygen <=> Homogentisate + CO2 (R02521, EC 1.13.11.27). Catalysed by 4-hydroxyphenylpyruvate dioxygenase: hppD (PQO05_06415).
- Homogentisate => 4-Maleylacetoacetate. Homogentisate + Oxygen <=> 4-Maleylacetoacetate (R02519, EC 1.13.11.5). Catalysed by homogentisate 1,2-dioxygenase: PQO05_06410.
- 3,4-Dihydroxyphenylethyleneglycol <=> 3,4-Dihydroxymandelaldehyde. 3,4-Dihydroxyphenylethyleneglycol + NAD+ <=> 3,4-Dihydroxymandelaldehyde + NADH + H+ (R04880, EC 1.1.1.1). Catalysed by S-(hydroxymethyl)glutathione dehydrogenase / alcohol dehydrogenase: PQO05_04830, PQO05_17455.
